One subsystem of Path2Models BMID000000140799, a genome-scale metabolic model of Arabidopsis thaliana: 15 reactions and 23 genes.
The model assigns no subsystems; reactions are grouped by the KEGG pathway of their KEGG reaction, so a group may be only a fragment of its pathway. Arrows are two-way because the pipeline did not curate directions.

1. MNXR59986_i, EC 2.4.1.143
   UDP + MNXM4136 <=> UDP-N-acetyl-alpha-D-glucosamine(2-) + MNXM7900  (intracellular)
   Genes: AT2G05320
   KEGG R05985

2. R05984_c, EC 3.2.1.114
   2 H2O + MNXM9313 <=> 2 D-mannopyranose + MNXM7900  (intracellular)
   Genes: GMII [AT5G14950]
   KEGG R05984

3. R05982_c, EC 3.2.1.113
   4 H2O + MNXM6479 <=> 4 D-mannopyranose + MNXM9328  (intracellular)
   Genes: MNS3 [AT1G30000] or MNS1 [AT1G51590] or MNS2 [AT3G21160]
   KEGG R05982

4. R05983_c, EC 2.4.1.101
   UDP + MNXM9313 <=> UDP-N-acetyl-alpha-D-glucosamine(2-) + MNXM9328  (intracellular)
   Genes: CGL1 [AT4G38240]
   KEGG R05983

5. UDP-N-acetyl-D-glucosamine:N-acetyl-D-glucosaminyl diphosphodolichol N-acetyl-D-glucosaminyltransferase, EC 2.4.1.141
   H(+) + UDP + N,N'-Diacetylchitobiosyldiphosphodolichol <=> UDP-N-acetyl-alpha-D-glucosamine(2-) + N-Acetyl-D-glucosaminyldiphosphodolichol  (intracellular)
   Genes: AT4G18230 or AT4G16710
   KEGG R04494, R05970

6. alpha 1,2-mannosyloligosaccharide alpha-D-mannohydrolase, EC 3.2.1.113
   H2O + MNXM6479 <=> D-mannopyranose + MNXM7899  (intracellular)
   Genes: MNS3 [AT1G30000] or MNS1 [AT1G51590] or MNS2 [AT3G21160]
   KEGG R06722

7. R05976_c, EC 2.4.99.18
   Dolichyl diphosphate + MNXM9288 <=> Protein asparagine + MNXM9308  (intracellular)
   Genes: STT3B [AT1G34130] or STT3A [AT5G19690] or AT1G11560 or ATDAD1 [AT1G32210] or AT1G61790 or AT1G76400 or DAD2 [AT2G35520] or HAP6 [AT4G21150] or DGL1 [AT5G66680]
   KEGG R05976

8. MNXR36298_i, EC 2.4.1.260
   Dolichyl phosphate + MNXM9273 <=> Dolichyl phosphate D-mannose + MNXM9265  (intracellular)
   Genes: ALG12 [AT1G02145]
   KEGG R06260

9. R06258_c, EC 2.4.1.258
   Dolichyl phosphate + MNXM9262 <=> Dolichyl phosphate D-mannose + (alpha-D-Mannosyl)4-beta-D-mannosyl-diacetylchitobiosyldiphosphodolichol  (intracellular)
   Genes: ALG3 [AT2G47760]
   KEGG R06258

10. R06261_c, EC 2.4.1.261
   Dolichyl phosphate D-mannose + MNXM9273 <=> (alpha-D-Mannosyl)8-beta-D-mannosyl-diacetylchitobiosyldiphosphodolichol + Dolichyl phosphate  (intracellular)
   Genes: EBS3 [AT1G16900]
   KEGG R06261

11. glycosyl transferase family 1 protein, EC 2.4.1.131
   GDP-alpha-D-mannose + MNXM9326 <=> GDP(2-) + (alpha-D-Mannosyl)4-beta-D-mannosyl-diacetylchitobiosyldiphosphodolichol  (intracellular)
   Genes: LEW3 [AT2G40190]
   KEGG R06128

12. GDPmannose:glycolipid 1,3-alpha-D-mannosyltransferase, EC 2.4.1.132
   GDP(2-) + alpha-D-Mannosyl-beta-D-mannosyl-diacetylchitobiosyldiphosphodolichol <=> beta-D-Mannosyldiacetylchitobiosyldiphosphodolichol + GDP-alpha-D-mannose  (intracellular)
   Genes: AT1G78800
   KEGG R05002, R05973

13. GDPmannose:chitobiosyldiphosphodolichol beta-D-mannosyltransferase, EC 2.4.1.142
   GDP(2-) + beta-D-Mannosyldiacetylchitobiosyldiphosphodolichol <=> N,N'-Diacetylchitobiosyldiphosphodolichol + GDP-alpha-D-mannose  (intracellular)
   Genes: AT1G16570
   KEGG R04502, R05972

14. GDP-mannose:glycolipid 1,2-alpha-D-mannosyltransferase, EC 2.4.1.131
   GDP-alpha-D-mannose + MNXM9296 <=> GDP(2-) + MNXM9326  (intracellular)
   Genes: LEW3 [AT2G40190]
   KEGG R06127

15. GDP-D-mannose:D-Man-alpha-(1->3)-D-Man-beta-(1->4)-D-GlcNAc-beta-(1->4)-D-GlcNAc-diphosphodolichol alpha-6-mannosyltransferase, EC 2.4.1.257
   GDP(2-) + MNXM9296 <=> alpha-D-Mannosyl-beta-D-mannosyl-diacetylchitobiosyldiphosphodolichol + GDP-alpha-D-mannose  (intracellular)
   Genes: AT1G78800
   KEGG R06238

Genes: AT4G18230, AT4G16710, ALG12, ALG3, AT2G05320, GMII, MNS3, MNS1, MNS2, LEW3, STT3B, STT3A, AT1G11560, ATDAD1, AT1G61790, AT1G76400, DAD2, HAP6, DGL1, AT1G78800, AT1G16570, EBS3, CGL1

Subsystem: Various types of N-glycan biosynthesis